Organism: Pseudoponticoccus marisrubri. Proteins placed by automatic annotation (unreviewed entries).

Member: glycerol-3-phosphate dehydrogenase [NAD(P)(+)] (EC 1.1.1.94); glycerol-3-phosphate dehydrogenase (NAD(+)) (EC 1.1.1.8). Genes: gpsA (AVJ23_14205, A0A0W7WHV2)
  sn-glycerol 3-phosphate + NAD(+) = dihydroxyacetone phosphate + NADH + H(+) [RHEA:11092]
  sn-glycerol 3-phosphate + NADP(+) = dihydroxyacetone phosphate + NADPH + H(+) [RHEA:11096]

Pathway: glycerophospholipid metabolism (membrane lipid metabolism) in Pseudoponticoccus marisrubri.
